Pathway: Ubiquinone and other terpenoid-quinone biosynthesis - Marinovum algicola
KEGG pathway malg00130
Organism: Marinovum algicola (Prokaryotes > Bacteria > Alphaproteobacteria > Marinovum)
The steps and any description are KEGG's general ones. This genome's genes are matched to them by orthology.
Class: Metabolism > Metabolism of cofactors and vitamins

Ubiquinone (UQ), also called coenzyme Q, and plastoquinone (PQ) are electron carriers in oxidative phosphorylation and photosynthesis, respectively. The quinoid nucleus of ubiquinone is derived from the shikimate pathway; 4-hydroxybenzoate is directly formed from chorismate in bacteria, while it can be formed from either chorismate or tyrosine in yeast. The following biosynthesis of terpenoid moiety involves reactions of prenylation, decarboxylation, and three hydroxylations alternating with three methylations. The order of these reactions are somewhat different between bacteria and yeast. Phylloquinone (vitamin K1), menaquinone (vitamin K2), and tocopherol (vitamin E) are fat-soluble vitamins. Phylloquinone is a compound present in all photosynthetic plants serving as a cofactor for photosystem I-mediated electron transport. Menaquinone is an obligatory component of the electron-transfer pathway in bacteria.

## Ubiquinone biosynthesis, prokaryotes, chorismate (+ polyprenyl-PP) => ubiquinol (module M00117, partly present)
1. Chorismate <=> 4-Hydroxybenzoate. Reaction R01302. No gene is listed for this step.
2. 4-Hydroxybenzoate + all-trans-Polyprenyl diphosphate => 4-Hydroxy-3-polyprenylbenzoate. all-trans-Polyprenyl diphosphate + 4-Hydroxybenzoate <=> 4-Hydroxy-3-polyprenylbenzoate + Diphosphate (R05000, EC 2.5.1.39). Catalysed by 4-hydroxybenzoate polyprenyltransferase: MALG_00179.
3. 4-Hydroxy-3-polyprenylbenzoate => 2-Polyprenylphenol. Reaction R04985. No gene is listed for this step.
4. 2-Polyprenylphenol => 2-Polyprenyl-6-hydroxyphenol. Reaction R08768. No gene is listed for this step.
5. 2-Polyprenyl-6-hydroxyphenol => 2-Polyprenyl-6-methoxyphenol. 2-Polyprenyl-6-hydroxyphenol + S-Adenosyl-L-methionine <=> 2-Polyprenyl-6-methoxyphenol + S-Adenosyl-L-homocysteine (R08769, EC 2.1.1.222). Catalysed by 2-polyprenyl-6-hydroxyphenyl methylase / 3-demethylubiquinone-9 3-methyltransferase: MALG_03522.
6. 2-Polyprenyl-6-methoxyphenol => 2-Methoxy-6-all-trans-polyprenyl-1,4-benzoquinol. 2-Polyprenyl-6-methoxyphenol + Oxygen <=> 2-Methoxy-6-all-trans-polyprenyl-1,4-benzoquinol + H2O (R12658, EC 1.14.13.-). Catalysed by 2-octaprenyl-6-methoxyphenol hydroxylase: MALG_02170, MALG_00346.
7. 2-Methoxy-6-all-trans-polyprenyl-1,4-benzoquinol => 5-Methoxy-2-methyl-3-(all-trans-polyprenyl)benzene-1,4-diol. S-Adenosyl-L-methionine + 2-Methoxy-6-all-trans-polyprenyl-1,4-benzoquinol <=> S-Adenosyl-L-homocysteine + 5-Methoxy-2-methyl-3-(all-trans-polyprenyl)benzene-1,4-diol (R09737, EC 2.1.1.201). Catalysed by demethylmenaquinone methyltransferase / 2-methoxy-6-polyprenyl-1,4-benzoquinol methylase: MALG_03639.
8. 5-Methoxy-2-methyl-3-(all-trans-polyprenyl)benzene-1,4-diol => 3-Demethylubiquinol. Reaction R12067. No gene is listed for this step.
9. 3-Demethylubiquinol => Ubiquinol. S-Adenosyl-L-methionine + 3-Demethylubiquinol <=> S-Adenosyl-L-homocysteine + Ubiquinol (R12657, EC 2.1.1.64). Catalysed by 2-polyprenyl-6-hydroxyphenyl methylase / 3-demethylubiquinone-9 3-methyltransferase: MALG_03522.

## Further reactions
Demethylmenaquinol => Menaquinol. Demethylmenaquinol + S-Adenosyl-L-methionine <=> Menaquinol + S-Adenosyl-L-homocysteine (R09736, EC 2.1.1.163). Catalysed by demethylmenaquinone methyltransferase / 2-methoxy-6-polyprenyl-1,4-benzoquinol methylase: MALG_03639.
Phylloquinone => Phylloquinol. Phylloquinone + NADH + H+ <=> Phylloquinol + NAD+ (R03816, EC 1.6.5.2). Catalysed by NAD(P)H dehydrogenase (quinone): MALG_02664; NAD(P)H dehydrogenase (quinone): MALG_03875.
Menaquinone => Menaquinol. Menaquinone + H+ + NADH <=> Menaquinol + NAD+ (R02964, EC 1.6.5.2). Catalysed by NAD(P)H dehydrogenase (quinone): MALG_02664; NAD(P)H dehydrogenase (quinone): MALG_03875.
3-(4-Hydroxyphenyl)pyruvate => Homogentisate. 3-(4-Hydroxyphenyl)pyruvate + Oxygen <=> Homogentisate + CO2 (R02521, EC 1.13.11.27). Catalysed by 4-hydroxyphenylpyruvate dioxygenase: MALG_01119.
4-Hydroxybenzoyl-CoA => 4-Hydroxybenzoate. 4-Hydroxybenzoyl-CoA + H2O <=> 4-Hydroxybenzoate + CoA (R01301, EC 3.1.2.23). Catalysed by 4-hydroxybenzoyl-CoA thioesterase: MALG_04444.
2-Polyprenyl-6-methoxyphenol + Oxygen <=> 2-Polyprenyl-6-methoxy-1,4-benzoquinone + H2O (R08773, EC 1.14.13.-). Catalysed by 2-octaprenyl-6-methoxyphenol hydroxylase: MALG_02170, MALG_00346.
2-Polyprenyl-6-methoxy-1,4-benzoquinone + S-Adenosyl-L-methionine <=> 2-Polyprenyl-3-methyl-6-methoxy-1,4-benzoquinone + S-Adenosyl-L-homocysteine (R08774). Catalysed by demethylmenaquinone methyltransferase / 2-methoxy-6-polyprenyl-1,4-benzoquinol methylase: MALG_03639.
